# Protein homeostasis > ubiquitin-proteasome system > ubiquitin-fold protein deconjugation > ubiquitin deconjugation > OTU deubiquitinase activities

Organism: Calamus simplicifolius
Source: MapMan bin assignment (PLAZA 5.0)

Protein homeostasis > ubiquitin-proteasome system > ubiquitin-fold protein deconjugation > ubiquitin deconjugation > OTU deubiquitinase activities > deubiquitinase (OTU1) (2):
CALSI_Maker00009003, CALSI_Maker00017578

Protein homeostasis > ubiquitin-proteasome system > ubiquitin-fold protein deconjugation > ubiquitin deconjugation > OTU deubiquitinase activities > deubiquitinase (OTU2) (1):
CALSI_Maker00040892

Protein homeostasis > ubiquitin-proteasome system > ubiquitin-fold protein deconjugation > ubiquitin deconjugation > OTU deubiquitinase activities > deubiquitinase (OTU3-4) (5):
CALSI_Maker00029043 CALSI_Maker00011232 CALSI_Maker00011224 CALSI_Maker00011248 CALSI_Maker00021527

Protein homeostasis > ubiquitin-proteasome system > ubiquitin-fold protein deconjugation > ubiquitin deconjugation > OTU deubiquitinase activities > deubiquitinase (OTU5) (2):
CALSI_Maker00003704, CALSI_Maker00042800

Protein homeostasis > ubiquitin-proteasome system > ubiquitin-fold protein deconjugation > ubiquitin deconjugation > OTU deubiquitinase activities > deubiquitinase (OTU6-12) (7):
CALSI_Maker00012124, CALSI_Maker00013712, CALSI_Maker00018993, CALSI_Maker00024666, CALSI_Maker00028541, CALSI_Maker00041359, CALSI_Maker00047412

Identifier: 19.2.3.1.2
Parent bin: Protein homeostasis > ubiquitin-proteasome system > ubiquitin-fold protein deconjugation > ubiquitin deconjugation
Child terms with annotated genes: Protein homeostasis > ubiquitin-proteasome system > ubiquitin-fold protein deconjugation > ubiquitin deconjugation > OTU deubiquitinase activities > deubiquitinase (OTU1) (2); Protein homeostasis > ubiquitin-proteasome system > ubiquitin-fold protein deconjugation > ubiquitin deconjugation > OTU deubiquitinase activities > deubiquitinase (OTU2) (1); Protein homeostasis > ubiquitin-proteasome system > ubiquitin-fold protein deconjugation > ubiquitin deconjugation > OTU deubiquitinase activities > deubiquitinase (OTU3-4) (5); Protein homeostasis > ubiquitin-proteasome system > ubiquitin-fold protein deconjugation > ubiquitin deconjugation > OTU deubiquitinase activities > deubiquitinase (OTU5) (2); Protein homeostasis > ubiquitin-proteasome system > ubiquitin-fold protein deconjugation > ubiquitin deconjugation > OTU deubiquitinase activities > deubiquitinase (OTU6-12) (7)
